D-ribose degradation in Streptococcus bovimastitidis

Class: Carbohydrate metabolism. Proteins placed by automatic annotation (unreviewed entries).

Sub-pathway: D-ribose 5-phosphate from beta-D-ribopyranose
Step 1 of 2: D-ribose pyranase (EC 5.4.99.62). Genes: rbsD (A9Q68_00390, A0A1L8MMN7)
  beta-D-ribopyranose = beta-D-ribofuranose [RHEA:25432]
Step 2 of 2: ribokinase (EC 2.7.1.15). Genes: rbsK (A9Q68_00385, A0A1L8MMQ0)
  D-ribose + ATP = D-ribose 5-phosphate + ADP + H(+) [RHEA:13697]
